AGORA2 Propionibacterium jensenii DSM 20535: Methionine and cysteine metabolism
Organism: Propionibacterium jensenii DSM 20535
17 reactions and 20 genes.
Reactions are grouped by the subsystem they have in other AGORA2 strains.

- S-Adenosyl-L-homocysteine + H2O <=> Adenosine + L-homocysteine in the cytoplasm. Adenosylhomocysteinase (EC 3.3.1.1), encoded by g.207245.CDS.975.
- 5-Methyltetrahydrofolate + L-homocysteine <=> H+ + L-methionine + 5,6,7,8-Tetrahydrofolate in the cytoplasm. 5-MethyltetrahydrofolateL-homocysteine S-methyltransferase (EC 2.1.1.13), encoded by g.207245.CDS.99.
- ATP + H2O + L-methionine => S-Adenosyl-L-methionine + phosphate + Diphosphate in the cytoplasm. Methionine Adenosyltransferase (EC 2.5.1.6), encoded by g.207245.CDS.285.
- L-Methionine Sulfoxide + Reduced thioredoxin <=> H2O + L-methionine + Oxidized thioredoxin in the cytoplasm. L-methionine-S-oxide reductase, reversible (EC 1.8.4.13, 1.8.4.14), encoded by g.207245.CDS.2082.
- O-Acetyl-L-serine + Reduced thioredoxin + thiosulfate(2-) <=> Acetate + L-cysteine + H+ + Sulfite + Oxidized thioredoxin in the cytoplasm. cysteine synthase (Thiosulfate) (EC 2.5.1.47), encoded by g.207245.CDS.633 or g.207245.CDS.2504.
- O-Acetyl-L-homoserine + L-cysteine => Acetate + L-cystathionine + H+ in the cytoplasm. O-Acetyl-L-homoserine succinate-lyase (adding cysteine) (EC 2.5.1.48), encoded by g.207245.CDS.1537.
- L-cystathionine + H2O => L-homocysteine + Ammonium + Pyruvate in the cytoplasm. cystathionine b-lyase (EC 4.4.1.8), encoded by g.207245.CDS.24.
- L-cysteine + O-Succinyl-L-homoserine <=> L-cystathionine + H+ + Succinate in the cytoplasm. O-succinylhomoserine lyase reversible (EC 4.2.99.9), encoded by g.207245.CDS.1537.
- H2O + O-Succinyl-L-homoserine <=> 2-Oxobutanoate + H+ + Ammonium + Succinate in the cytoplasm. O-succinylhomoserine lyase (elimination), reversible (EC 4.2.99.9), encoded by g.207245.CDS.1537.
- S-Adenosyl-L-homocysteine + H2O <=> Adenine + S-Ribosyl-L-homocysteine in the cytoplasm. S-adenosylhomocysteine nucleosidase reversible (EC 3.2.2.9), encoded by g.207245.CDS.70 and g.207245.CDS.70.
- S-Ribosyl-L-homocysteine => 4,5-dihydroxy-2,3-pentanedione + L-homocysteine in the cytoplasm. S-ribosylhomocysteine cleavage enzyme (EC 4.4.1.21), encoded by g.207245.CDS.73.
- Acetyl-CoA + L-homoserine <=> O-Acetyl-L-homoserine + CoA in the cytoplasm. homoserine O-trans-acetylase (EC 2.3.1.31), encoded by g.207245.CDS.437 or g.207245.CDS.413 or g.207245.CDS.2120.
- 3-Mercaptolactate + NAD+ <=> H+ + 3-mercaptopyruvate + NADH in the cytoplasm. 3-Mercaptolactate:NAD+ Oxidoreductase (EC 1.1.1.27), encoded by g.207245.CDS.2199 or g.207245.CDS.2512 or g.207245.CDS.2650.
- hydrogen cyanide + 3-mercaptopyruvate => H+ + Pyruvate + thiocyanate in the cytoplasm. 3-Mercaptopyruvate Sulfurtransferase (EC 2.8.1.2), encoded by g.207245.CDS.2102.
- Acetyl-CoA + L-serine => O-Acetyl-L-serine + CoA in the cytoplasm. Serine acetyltransferase (EC 2.3.1.30), encoded by g.207245.CDS.1881 or g.207245.CDS.693.
- O-Acetyl-L-serine + Hydrogen sulfide => Acetate + L-cysteine + H+ in the cytoplasm. cysteine synthase (EC 2.5.1.47), encoded by g.207245.CDS.633 or g.207245.CDS.2504.
- L-serine => Ammonium + Pyruvate in the cytoplasm. L-Serine Ammonia-Lyase Ec:4.3.1.17, encoded by g.207245.CDS.1254.

Genes: g.207245.CDS.975, g.207245.CDS.70, g.207245.CDS.633, g.207245.CDS.2504, g.207245.CDS.24, g.207245.CDS.437, g.207245.CDS.413, g.207245.CDS.2120, g.207245.CDS.2199, g.207245.CDS.2512, g.207245.CDS.2650, g.207245.CDS.2102, g.207245.CDS.285, g.207245.CDS.1537, g.207245.CDS.2082, g.207245.CDS.99, g.207245.CDS.73, g.207245.CDS.1881, g.207245.CDS.693, g.207245.CDS.1254